glutathione-mediated detoxification II

Organism: Zea mays CML103
Source: MaizeGDB_E2P2_CML103 E2P2 pathway table (computationally predicted pathway/genome database)

Identifier: PWY-6842
Pathway class: Detoxification
Evidence in the reference record: experimental
References: PMID 18522943

Summary (from the reference record of this pathway):
Glutathion plays an important role in cellular redox control and detoxification of heavy metals, electrophilic xenobiotics, and toxic side products of normal plant metabolism. The detoxification process starts with the formation of glutathione conjugates (GS-conjugates). This occurs in the cytosol. The subsequent degradation of GS-conjugates may occur in either cytosol or vacuole. In Arabidopsis, the degradation routes are different in the two subcellular locations. In the vacuole, the initial step of GS-conjugates degradation is catalyzed by γ-glutamyl transpeptidase, which removes the N-terminal glutamate residue [PMID 17561001]. This is also found to be the case in GS-conjugates degradation in human and animals. In the cytosol, however, the process starts with removal of the C-terminal glycine [PMID 12620355]. So far this is only found in higher plants. Nonetheless, both routes lead to the common intermediate Cys-S-conjugates. Less is known about further degradation of Cys-S-conjugates. A major enzyme activity has been detected in an Arabidopsis cell culture that is involved in malonylation of Cys-S-conjugates to form N-malonyl-Cys-S-conjugates [PMID 18522943]. In contrast, in human and animals, Cys-S-conjugates are acetylated to form N-acetyl-Cys-S-conjugates. In the Arabidopsis cell culture, a small portion of Cys-S-conjugates were converted to methyl thiolethers by the concerted action of a C-S lyase and a methyltransferase [PMID 18522943].

Reaction steps:
1. glutathione + RX => a glutathione-S-conjugate + HX (EC 2.5.1.18; GSHTRAN-RXN)
   enzyme: glutathione transferase, encoded by Zm00021ab002900, Zm00021ab002910, Zm00021ab002920, Zm00021ab002930, Zm00021ab003120, Zm00021ab016890, Zm00021ab021430, Zm00021ab021450, Zm00021ab021460, Zm00021ab021470, Zm00021ab021480, Zm00021ab021490, Zm00021ab021500, Zm00021ab021510, Zm00021ab021520, Zm00021ab021560, Zm00021ab022350, Zm00021ab022370, Zm00021ab022400, Zm00021ab022410, Zm00021ab022430, Zm00021ab022460, Zm00021ab022480, Zm00021ab022500, Zm00021ab042790, Zm00021ab042800, Zm00021ab048670, Zm00021ab051170, Zm00021ab052390, Zm00021ab055280, Zm00021ab058850, Zm00021ab060350, Zm00021ab065670, Zm00021ab071800, Zm00021ab082640, Zm00021ab085400, Zm00021ab097990, Zm00021ab098030, Zm00021ab114590, Zm00021ab117830, Zm00021ab119270, Zm00021ab123260, Zm00021ab130730, Zm00021ab133130, Zm00021ab139100, Zm00021ab139360, Zm00021ab142060, Zm00021ab142070, Zm00021ab142080, Zm00021ab142090, Zm00021ab142110, Zm00021ab143120, Zm00021ab150850, Zm00021ab150910, Zm00021ab153650, Zm00021ab157990, Zm00021ab159020, Zm00021ab159880, Zm00021ab164370, Zm00021ab169350, Zm00021ab169390, Zm00021ab172100, Zm00021ab175760, Zm00021ab185240, Zm00021ab185290, Zm00021ab203140, Zm00021ab208100, Zm00021ab211100, Zm00021ab221570, Zm00021ab243490, Zm00021ab247680, Zm00021ab260160, Zm00021ab260670, Zm00021ab270100, Zm00021ab270650, Zm00021ab278900, Zm00021ab281560, Zm00021ab281630, Zm00021ab282050, Zm00021ab284080, Zm00021ab285550, Zm00021ab288820, Zm00021ab292640, Zm00021ab298700, Zm00021ab304720, Zm00021ab321040, Zm00021ab325870, Zm00021ab326880, Zm00021ab326890, Zm00021ab340280, Zm00021ab352040, Zm00021ab356040, Zm00021ab361770, Zm00021ab362100, Zm00021ab363060, Zm00021ab368600, Zm00021ab369410, Zm00021ab376320, Zm00021ab391090, Zm00021ab399830, Zm00021ab409510, Zm00021ab409520, Zm00021ab411520, Zm00021ab411530, Zm00021ab411540, Zm00021ab411550, Zm00021ab418910, Zm00021ab426340, Zm00021ab427440
2. a glutathione-S-conjugate [in] + ATP [in] + H2O [in] => a glutathione-S-conjugate [out] + ADP [in] + phosphate [in] + H+ [in] (EC 7.6.2.3; TRANS-RXN-358; location: out to in, vacuolar membrane)
   no enzyme is linked to this step in the database
3. a glutathione-S-conjugate + H2O => an (L-cysteinylglycine)-S-conjugate + L-glutamate (EC 3.4.19.13; RXN-6641)
   enzyme: glutathione gamma-glutamate hydrolase, encoded by Zm00021ab081290, Zm00021ab341850
4. an (L-cysteinylglycine)-S-conjugate + H2O => an L-cysteine-S-conjugate + glycine (EC 3.4.13.23; RXN-6642)
   no enzyme is linked to this step in the database
5. an L-cysteine-S-conjugate + H2O => a thiol + pyruvate + ammonium (EC 4.4.1.13; RXN-6763)
   no enzyme is linked to this step in the database
6. S-adenosyl-L-methionine + a thiol => S-adenosyl-L-homocysteine + a methyl thioether + H+ (EC 2.1.1.9; THIOL-S-METHYLTRANSFERASE-RXN)
   no enzyme is linked to this step in the database
7. a glutathione-S-conjugate + H2O => a [γ-glutamyl-L-cysteine]-S-conjugate + glycine (EC 3.4.17.25; RXN-12532)
   no enzyme is linked to this step in the database
   follows step 1
8. a [γ-glutamyl-L-cysteine]-S-conjugate + H2O => an L-cysteine-S-conjugate + L-glutamate (EC 3.4.13; RXN-12533)
   no enzyme is linked to this step in the database
9. an L-cysteine-S-conjugate + malonyl-CoA => an N-malonyl-L-cysteine-S-conjugate + coenzyme A + H+ (EC 2.3.1; RXN-12534)
   no enzyme is linked to this step in the database
   follows step 4

Genes (111): Zm00021ab002900, Zm00021ab002910, Zm00021ab002920, Zm00021ab002930, Zm00021ab003120, Zm00021ab016890, Zm00021ab021430, Zm00021ab021450, Zm00021ab021460, Zm00021ab021470, Zm00021ab021480, Zm00021ab021490, Zm00021ab021500, Zm00021ab021510, Zm00021ab021520, Zm00021ab021560, Zm00021ab022350, Zm00021ab022370, Zm00021ab022400, Zm00021ab022410, Zm00021ab022430, Zm00021ab022460, Zm00021ab022480, Zm00021ab022500, Zm00021ab042790, Zm00021ab042800, Zm00021ab048670, Zm00021ab051170, Zm00021ab052390, Zm00021ab055280, Zm00021ab058850, Zm00021ab060350, Zm00021ab065670, Zm00021ab071800, Zm00021ab082640, Zm00021ab085400, Zm00021ab097990, Zm00021ab098030, Zm00021ab114590, Zm00021ab117830, Zm00021ab119270, Zm00021ab123260, Zm00021ab130730, Zm00021ab133130, Zm00021ab139100, Zm00021ab139360, Zm00021ab142060, Zm00021ab142070, Zm00021ab142080, Zm00021ab142090, Zm00021ab142110, Zm00021ab143120, Zm00021ab150850, Zm00021ab150910, Zm00021ab153650, Zm00021ab157990, Zm00021ab159020, Zm00021ab159880, Zm00021ab164370, Zm00021ab169350, Zm00021ab169390, Zm00021ab172100, Zm00021ab175760, Zm00021ab185240, Zm00021ab185290, Zm00021ab203140, Zm00021ab208100, Zm00021ab211100, Zm00021ab221570, Zm00021ab243490, Zm00021ab247680, Zm00021ab260160, Zm00021ab260670, Zm00021ab270100, Zm00021ab270650, Zm00021ab278900, Zm00021ab281560, Zm00021ab281630, Zm00021ab282050, Zm00021ab284080, Zm00021ab285550, Zm00021ab288820, Zm00021ab292640, Zm00021ab298700, Zm00021ab304720, Zm00021ab321040, Zm00021ab325870, Zm00021ab326880, Zm00021ab326890, Zm00021ab340280, Zm00021ab352040, Zm00021ab356040, Zm00021ab361770, Zm00021ab362100, Zm00021ab363060, Zm00021ab368600, Zm00021ab369410, Zm00021ab376320, Zm00021ab391090, Zm00021ab399830, Zm00021ab409510, Zm00021ab409520, Zm00021ab411520, Zm00021ab411530, Zm00021ab411540, Zm00021ab411550, Zm00021ab418910, Zm00021ab426340, Zm00021ab427440, Zm00021ab081290, Zm00021ab341850
